Pathway: Galactose metabolism - Altererythrobacter rubellus
KEGG pathway arue00052
Organism: Altererythrobacter rubellus (Prokaryotes > Bacteria > Alphaproteobacteria > Altererythrobacter)
Projected from a reference pathway through KEGG orthologs, so not all of it need apply to this organism.
Only part of this genome's gene assignments is listed here.
Class: Metabolism > Carbohydrate metabolism

[Galactose degradation, Leloir pathway, galactose => alpha-D-glucose-1P (module M00632, partly present)]
(1) D-Galactose => alpha-D-Galactose. Reaction R10619.
(2) alpha-D-Galactose => alpha-D-Galactose 1-phosphate. ATP + alpha-D-Galactose <=> ADP + alpha-D-Galactose 1-phosphate (R01092, EC 2.7.1.6). Catalysed by galactokinase: galK (QQX03_04615).
(3) alpha-D-Galactose 1-phosphate + UDP-glucose <=> UDP-alpha-D-galactose + D-Glucose 1-phosphate. Reaction R00955.
(4) UDP-alpha-D-galactose <=> UDP-glucose. UDP-glucose <=> UDP-alpha-D-galactose (R00291, EC 5.1.3.2). Catalysed by UDP-glucose 4-epimerase: galE (QQX03_03625).

[Further reactions]
* alpha-D-Glucose <=> alpha-D-Glucose 6-phosphate. ATP + alpha-D-Glucose <=> ADP + alpha-D-Glucose 6-phosphate (R01786, EC 2.7.1.2). Catalysed by glucokinase: glk (QQX03_10685).
* D-Glucose 1-phosphate <=> UDP-glucose. UTP + D-Glucose 1-phosphate <=> Diphosphate + UDP-glucose (R00289, EC 2.7.7.9). Catalysed by UTP--glucose-1-phosphate uridylyltransferase: galU (QQX03_01160).

[Modules complete in this genome]
* UDP-Gal biosynthesis, Gal => UDP-Gal (M00554)
